# Do000269.1 targets

Organism: Dichanthelium oligosanthes
Source: PlantRegMap
Method: promoter scan with the factor's binding motif, no further support

Genes with the motif in their promoter (338):
Do009452.1, Do019464.1, Do004277.1, Do016849.1, Do027505.1, Do014308.1, Do012071.1, Do012171.1, Do006779.1, Do015816.1, Do017745.1, Do028440.1, Do017021.1, Do015666.1, Do029042.1, Do019422.1, Do029017.1, Do020883.1, Do023655.1, Do007044.1, Do010347.1, Do022109.1, Do020051.1, Do002978.1, Do007940.1,
Do013983.1, Do023061.1, Do001027.1, Do029065.1, Do020624.1, Do005564.1, Do019922.1, Do000873.1, Do021496.1, Do007001.1, Do001053.1, Do009230.1, Do020082.1, Do017794.1, Do016417.1, Do007761.1, Do023122.1, Do002831.1, Do004340.1, Do008023.1, Do004171.1, Do025981.1, Do021248.1, Do004398.1, Do028602.1,
Do000749.1, Do020156.1, Do029214.1, Do022440.1, Do017749.1, Do021077.1, Do021133.1, Do005063.1, Do006335.1, Do018905.1, Do018637.1, Do029332.1, Do009266.1, Do002415.1, Do019387.1, Do000550.1, Do003182.1, Do026880.1, Do017987.1, Do019701.1, Do010276.1, Do003849.1, Do014460.1, Do008888.1, Do007515.1,
Do029777.1, Do029877.1, Do015960.1, Do028305.1, Do014430.1, Do001220.1, Do028582.1, Do002966.1, Do012713.1, Do029359.1, Do028567.1, Do015940.1, Do000385.1, Do009853.1, Do016966.1, Do021295.1, Do011484.1, Do028713.1, Do013765.1, Do017655.1, Do003706.1, Do008944.1, Do019957.1, Do003810.1, Do022152.1,
Do007023.1, Do026218.1, Do016269.1, Do022158.1, Do020108.1, Do018585.1, Do029173.1, Do012600.1, Do012122.1, Do021242.1, Do028639.1, Do017164.1, Do016935.1, Do007817.1, Do004657.1, Do025207.1, Do026519.1, Do020755.1, Do016897.1, Do016808.1, Do026053.1, Do001769.1, Do009780.1, Do016745.1, Do008588.1,
Do010036.1, Do024343.1, Do009625.1, Do022507.1, Do004184.1, Do021394.1, Do013759.1, Do000451.1, Do018693.1, Do028724.1, Do003615.1, Do026716.1, Do000742.1, Do024662.1, Do008213.1, Do011397.1, Do001265.1, Do029289.1, Do029749.1, Do017816.1, Do010425.1, Do022747.1, Do007849.1, Do028818.1, Do020397.1,
Do012339.1, Do022146.1, Do005658.1, Do026097.1, Do018725.1, Do005626.1, Do018984.1, Do027944.1, Do007223.1, Do018743.1, Do029212.1, Do004787.1, Do002564.1, Do028710.1, Do011073.1, Do011613.1, Do008936.1, Do018980.1, Do004635.1, Do008946.1, Do028099.1, Do019114.1, Do029120.1, Do007770.1, Do025157.1,
Do016866.1, Do003617.1, Do029462.1, Do011292.1, Do011324.1, Do000268.1, Do007511.1, Do002372.1, Do003505.1, Do004056.1, Do020378.1, Do023784.1, Do007464.1, Do012902.1, Do003347.1, Do007674.1, Do007820.1, Do027326.1, Do013159.1, Do006140.1, Do003467.1, Do014804.1, Do024349.1, Do023883.1, Do000768.1,
Do024590.1, Do013800.1, Do022202.1, Do024339.1, Do026983.1, Do011612.1, Do027177.1, Do004581.1, Do011605.1, Do025192.1, Do028259.1, Do008901.1, Do006675.1, Do004215.1, Do015366.1, Do001054.1, Do008116.1, Do014692.1, Do000425.1, Do020619.1, Do023812.1, Do002240.1, Do005936.1, Do019178.1, Do020258.1,
Do024051.1, Do025303.1, Do012565.1, Do022778.1, Do023329.1, Do021458.1, Do017502.1, Do008396.1, Do019132.1, Do012918.1, Do028846.1, Do013770.1, Do007907.1, Do016637.1, Do001670.1, Do023805.1, Do007459.1, Do028299.1, Do017069.1, Do025692.1, Do007073.1, Do005985.1, Do000506.1, Do023686.1, Do010941.1,
Do013043.1, Do011477.1, Do020326.1, Do011164.1, Do001272.1, Do002571.1, Do015660.1, Do013709.1, Do007527.1, Do020396.1, Do004975.1, Do025889.1, Do000813.1, Do028059.1, Do001606.1, Do025379.1, Do010147.1, Do028276.1, Do012387.1, Do020982.1, Do025507.1, Do014346.1, Do015003.1, Do018681.1, Do016633.1,
Do002095.1, Do022178.1, Do005562.1, Do006329.1, Do024899.1, Do015762.1, Do006683.1, Do015035.1, Do008653.1, Do019807.1, Do023519.1, Do001422.1, Do015965.1, Do011378.1, Do021210.1, Do019731.1, Do016827.1, Do029593.1, Do025161.1, Do024810.1, Do016020.1, Do026006.1, Do012793.1, Do003539.1, Do017311.1,
Do020613.1, Do008031.1, Do010101.1, Do026646.1, Do007572.1, Do009726.1, Do006287.1, Do015625.1, Do006639.1, Do022435.1, Do027434.1, Do017123.1, Do021094.1, Do019467.1, Do002763.1, Do016752.1, Do029861.1, Do017791.1, Do003432.1, Do028642.1, Do021528.1, Do008913.1, Do015843.1, Do023626.1, Do015662.1,
Do010656.1, Do023661.1, Do028432.1, Do012037.1, Do011455.1, Do020533.1, Do020231.1, Do013689.1, Do012574.1, Do007953.1, Do007530.1, Do009298.1, Do000957.1
